MapMan bin: RNA processing > organelle machinery > RNA modification > C-to-U RNA editing > RNA editing factor (MORF)
Species: Lotus japonicus
Database: MapMan bin assignment (MapMan store resource 543)
Identifier: 16.6.2.2.1
Parent bin: RNA processing > organelle machinery > RNA modification > C-to-U RNA editing

Genes assigned to this bin (8):
lotjagi2g1v0248400, lotjagi3g1v0157000, lotjagi4g1v0338200, lotjagi5g1v0187500, lotjagi6g1v0003900, lotjagi6g1v0254500_lc, lotjagi6g1v0343700, lotjagi6g1v0362300
